(R)-pantothenate biosynthesis in Thermoleophilum album

Class: Cofactor biosynthesis. Proteins placed by automatic annotation (unreviewed entries).

Sub-pathway: (R)-pantoate from 3-methyl-2-oxobutanoate
Step 1 of 2: 3-methyl-2-oxobutanoate hydroxymethyltransferase (EC 2.1.2.11). Genes: panB (SAMN02745716_1470, A0A1H6FT14)
  (6R)-5,10-methylene-5,6,7,8-tetrahydrofolate + 3-methyl-2-oxobutanoate + H2O = 2-dehydropantoate + (6S)-5,6,7,8-tetrahydrofolate [RHEA:11824]

Sub-pathway: beta-alanine from L-aspartate
Step 1 of 1: aspartate 1-decarboxylase (EC 4.1.1.11). Genes: panD (SAMN02745716_1471, A0A1H6FW64)
  L-aspartate + H(+) = beta-alanine + CO2 [RHEA:19497]

Sub-pathway: (R)-pantothenate from (R)-pantoate and beta-alanine
Step 1 of 1: pantoate--beta-alanine ligase (AMP-forming) (EC 6.3.2.1). Genes: panC (SAMN02745716_1472, A0A1H6FW99)
  (R)-pantoate + beta-alanine + ATP = (R)-pantothenate + AMP + diphosphate + H(+) [RHEA:10912]
